# Lipoic acid metabolism - Solea senegalensis (Senegalese sole)
KEGG pathway ssen00785
Organism: Solea senegalensis (Senegalese sole) (Eukaryotes > Animals > Fishes > other Teleostei)
The steps and any description are KEGG's general ones. This genome's genes are matched to them by orthology.
Class: Metabolism > Metabolism of cofactors and vitamins

Pyruvate oxidation, pyruvate => acetyl-CoA (module M00307, complete in this genome):
(1) Pyruvate + Thiamin diphosphate => 2-(alpha-Hydroxyethyl)thiamine diphosphate. Pyruvate + Thiamin diphosphate <=> 2-(alpha-Hydroxyethyl)thiamine diphosphate + CO2 (R00014, EC 1.2.4.1). Catalysed by pyruvate dehydrogenase E1 component subunit alpha: pdha1b (122772100), pdha1a (122779506); pyruvate dehydrogenase E1 component subunit beta: pdhb (122768805).
(2) 2-(alpha-Hydroxyethyl)thiamine diphosphate + Enzyme N6-(lipoyl)lysine <=> [Dihydrolipoyllysine-residue acetyltransferase] S-acetyldihydrolipoyllysine + Thiamin diphosphate (R03270, EC 1.2.4.1). Catalysed by pyruvate dehydrogenase E1 component subunit alpha: pdha1b, pdha1a; pyruvate dehydrogenase E1 component subunit beta: pdhb.
(3) [Dihydrolipoyllysine-residue acetyltransferase] S-acetyldihydrolipoyllysine => Acetyl-CoA + Enzyme N6-(dihydrolipoyl)lysine. Acetyl-CoA + Enzyme N6-(dihydrolipoyl)lysine <=> CoA + [Dihydrolipoyllysine-residue acetyltransferase] S-acetyldihydrolipoyllysine (R02569, EC 2.3.1.12). Catalysed by pyruvate dehydrogenase E2 component (dihydrolipoyllysine-residue acetyltransferase): dlat (122779227).
Alternative to steps 1-3: Pyruvate => Acetyl-CoA. Pyruvate + CoA + NAD+ <=> Acetyl-CoA + CO2 + NADH + H+ (R00209, EC 1.2.1.104). Catalysed by pyruvate dehydrogenase E1 component subunit alpha: pdha1b, pdha1a; pyruvate dehydrogenase E1 component subunit beta: pdhb; dihydrolipoyl dehydrogenase: dldh (122776403); pyruvate dehydrogenase E2 component (dihydrolipoyllysine-residue acetyltransferase): dlat.
(4) Enzyme N6-(dihydrolipoyl)lysine <=> Enzyme N6-(lipoyl)lysine. Enzyme N6-(dihydrolipoyl)lysine + NAD+ <=> Enzyme N6-(lipoyl)lysine + NADH + H+ (R07618, EC 1.8.1.4). Catalysed by dihydrolipoyl dehydrogenase: dldh.

Glycine cleavage system (module M00621, complete in this genome):
(1) Glycine + Lipoylprotein <=> [Protein]-S8-aminomethyldihydrolipoyllysine + CO2 (R03425, EC 1.4.4.2). Catalysed by glycine cleavage system P protein (glycine dehydrogenase): gldc (122769754).
(2) [Protein]-S8-aminomethyldihydrolipoyllysine + Tetrahydrofolate <=> Dihydrolipoylprotein + 5,10-Methylenetetrahydrofolate + Ammonia (R04125, EC 2.1.2.10). Catalysed by glycine cleavage system T protein (aminomethyltransferase): amt (122776632).
(3) Dihydrolipoylprotein <=> Lipoylprotein. Dihydrolipoylprotein + NAD+ <=> Lipoylprotein + NADH + H+ (R03815, EC 1.8.1.4). Catalysed by dihydrolipoyl dehydrogenase: dldh.
(4) From the substrate of step 2: Glycine + Tetrahydrofolate => Ammonia + 5,10-Methylenetetrahydrofolate. Glycine + Tetrahydrofolate + NAD+ <=> 5,10-Methylenetetrahydrofolate + Ammonia + CO2 + NADH + H+ (R01221, EC 1.4.1.27). Catalysed by glycine cleavage system P protein (glycine dehydrogenase): gldc; dihydrolipoyl dehydrogenase: dldh; glycine cleavage system T protein (aminomethyltransferase): amt; glycine cleavage system H protein: gcshb (122772105), 122775755.

Lipoic acid biosynthesis, animals and bacteria, octanoyl-ACP => dihydrolipoyl-H => dihydrolipoyl-E2 (module M00883, complete in this genome):
(1) Octanoyl-[acp] => [Glycine cleavage system H]-N6-octanoyl-L-lysine. Octanoyl-[acp] + Glycine cleavage system H <=> [Glycine cleavage system H]-N6-octanoyl-L-lysine + Acyl-carrier protein (R12428, EC 2.3.1.181). Catalysed by lipoyl(octanoyl) transferase 2: lipt2 (122760354).
(2) [Glycine cleavage system H]-N6-octanoyl-L-lysine => Dihydrolipoylprotein. [Glycine cleavage system H]-N6-octanoyl-L-lysine + [Fe-S] cluster scaffold protein carrying a [4Fe-4S]2+ cluster + 2 S-Adenosyl-L-methionine + 2 Reduced [2Fe-2S] ferredoxin + 8 H+ <=> Dihydrolipoylprotein + [Fe-S] cluster scaffold protein + 2 Hydrogen sulfide + 4 Fe2+ + 2 L-Methionine + 2 5'-Deoxyadenosine + 2 Oxidized [2Fe-2S] ferredoxin (R12424, EC 2.8.1.8). Catalysed by lipoyl synthase: lias (122770794).
(3) Dihydrolipoylprotein => Enzyme N6-(dihydrolipoyl)lysine. Dihydrolipoylprotein + Lipoyl-carrier protein E2 <=> Glycine cleavage system H + Enzyme N6-(dihydrolipoyl)lysine (R12432, EC 2.3.1.204). Catalysed by lipoyltransferase 1: lipt1 (122764807).

Lipoic acid biosynthesis, plants and bacteria, octanoyl-ACP => dihydrolipoyl-E2/H (module M00881, partly present):
(1) Octanoyl-[acp] => [Lipoyl-carrier protein E2]-N6-octanoyl-L-lysine. Octanoyl-[acp] + Lipoyl-carrier protein E2 <=> [Lipoyl-carrier protein E2]-N6-octanoyl-L-lysine + Acyl-carrier protein (R12427, EC 2.3.1.181). Catalysed by lipoyltransferase 1: lipt1.
(2) [Lipoyl-carrier protein E2]-N6-octanoyl-L-lysine => Enzyme N6-(dihydrolipoyl)lysine. [Lipoyl-carrier protein E2]-N6-octanoyl-L-lysine + [Fe-S] cluster scaffold protein carrying a [4Fe-4S]2+ cluster + 2 S-Adenosyl-L-methionine + 2 Reduced [2Fe-2S] ferredoxin + 8 H+ <=> Enzyme N6-(dihydrolipoyl)lysine + [Fe-S] cluster scaffold protein + 2 Hydrogen sulfide + 4 Fe2+ + 2 L-Methionine + 2 5'-Deoxyadenosine + 2 Oxidized [2Fe-2S] ferredoxin (R12423, EC 2.8.1.8). Catalysed by lipoyl synthase: lias.
(3) From the substrate of step 1: Octanoyl-[acp] => [Glycine cleavage system H]-N6-octanoyl-L-lysine. Reaction R12428 (lipt2), as in step 1 of module M00883.
(4) [Glycine cleavage system H]-N6-octanoyl-L-lysine => Dihydrolipoylprotein. Reaction R12424 (lias), as in step 2 of module M00883.

Further reactions:
Links Enzyme N6-(dihydrolipoyl)lysine + 2-Methylpropanoyl-CoA and [Dihydrolipoyllysine-residue (2-methylpropanoyl)transferase] S-(2-methylpropanoyl)dihydrolipoyllysine. 2-Methylpropanoyl-CoA + Enzyme N6-(dihydrolipoyl)lysine <=> CoA + [Dihydrolipoyllysine-residue (2-methylpropanoyl)transferase] S-(2-methylpropanoyl)dihydrolipoyllysine (R02662, EC 2.3.1.168). Catalysed by 2-oxoisovalerate dehydrogenase E2 component (dihydrolipoyl transacylase): dbt (122780736).
Links Enzyme N6-(dihydrolipoyl)lysine + (S)-2-Methylbutanoyl-CoA and [Dihydrolipoyllysine-residue (2-methylpropanoyl)transferase] S-(2-methylbutanoyl)dihydrolipoyllysine. (S)-2-Methylbutanoyl-CoA + Enzyme N6-(dihydrolipoyl)lysine <=> CoA + [Dihydrolipoyllysine-residue (2-methylpropanoyl)transferase] S-(2-methylbutanoyl)dihydrolipoyllysine (R03174, EC 2.3.1.168). Catalysed by 2-oxoisovalerate dehydrogenase E2 component (dihydrolipoyl transacylase): dbt.
Links Enzyme N6-(dihydrolipoyl)lysine + 3-Methylbutanoyl-CoA and [Dihydrolipoyllysine-residue (2-methylpropanoyl)transferase] S-(3-methylbutanoyl)dihydrolipoyllysine. 3-Methylbutanoyl-CoA + Enzyme N6-(dihydrolipoyl)lysine <=> CoA + [Dihydrolipoyllysine-residue (2-methylpropanoyl)transferase] S-(3-methylbutanoyl)dihydrolipoyllysine (R04097, EC 2.3.1.168). Catalysed by 2-oxoisovalerate dehydrogenase E2 component (dihydrolipoyl transacylase): dbt.
2-Oxoglutarate + Thiamin diphosphate => 3-Carboxy-1-hydroxypropyl-ThPP. 2-Oxoglutarate + Thiamin diphosphate <=> 3-Carboxy-1-hydroxypropyl-ThPP + CO2 (R00621, EC 1.2.4.2). Catalysed by 2-oxoglutarate dehydrogenase E1 component: ogdha (122769460), ogdhl (122781894), 122783733.
3-Carboxy-1-hydroxypropyl-ThPP + Enzyme N6-(lipoyl)lysine <=> [Dihydrolipoyllysine-residue succinyltransferase] S-succinyldihydrolipoyllysine + Thiamin diphosphate (R03316, EC 1.2.4.2). Catalysed by 2-oxoglutarate dehydrogenase E1 component: ogdha, ogdhl, 122783733.
Links Thiamin diphosphate + 3-Methyl-2-oxobutanoic acid and 2-Methyl-1-hydroxypropyl-ThPP. 3-Methyl-2-oxobutanoic acid + Thiamin diphosphate <=> 2-Methyl-1-hydroxypropyl-ThPP + CO2 (R07599, EC 1.2.4.4). Catalysed by 2-oxoisovalerate dehydrogenase E1 component subunit alpha: bckdha (122773877); 2-oxoisovalerate dehydrogenase E1 component subunit beta: bckdhb (122774732).
Links 2-Methyl-1-hydroxypropyl-ThPP + Enzyme N6-(lipoyl)lysine and Thiamin diphosphate + [Dihydrolipoyllysine-residue (2-methylpropanoyl)transferase] S-(2-methylpropanoyl)dihydrolipoyllysine. 2-Methyl-1-hydroxypropyl-ThPP + Enzyme N6-(lipoyl)lysine <=> [Dihydrolipoyllysine-residue (2-methylpropanoyl)transferase] S-(2-methylpropanoyl)dihydrolipoyllysine + Thiamin diphosphate (R07600, EC 1.2.4.4). Catalysed by 2-oxoisovalerate dehydrogenase E1 component subunit alpha: bckdha; 2-oxoisovalerate dehydrogenase E1 component subunit beta: bckdhb.
Links Thiamin diphosphate + 4-Methyl-2-oxopentanoate and 3-Methyl-1-hydroxybutyl-ThPP. 4-Methyl-2-oxopentanoate + Thiamin diphosphate <=> 3-Methyl-1-hydroxybutyl-ThPP + CO2 (R07601, EC 1.2.4.4). Catalysed by 2-oxoisovalerate dehydrogenase E1 component subunit alpha: bckdha; 2-oxoisovalerate dehydrogenase E1 component subunit beta: bckdhb.
Links 3-Methyl-1-hydroxybutyl-ThPP + Enzyme N6-(lipoyl)lysine and Thiamin diphosphate + [Dihydrolipoyllysine-residue (2-methylpropanoyl)transferase] S-(3-methylbutanoyl)dihydrolipoyllysine. 3-Methyl-1-hydroxybutyl-ThPP + Enzyme N6-(lipoyl)lysine <=> [Dihydrolipoyllysine-residue (2-methylpropanoyl)transferase] S-(3-methylbutanoyl)dihydrolipoyllysine + Thiamin diphosphate (R07602, EC 1.2.4.4). Catalysed by 2-oxoisovalerate dehydrogenase E1 component subunit alpha: bckdha; 2-oxoisovalerate dehydrogenase E1 component subunit beta: bckdhb.
Links Thiamin diphosphate + (S)-3-Methyl-2-oxopentanoic acid and 2-Methyl-1-hydroxybutyl-ThPP. (S)-3-Methyl-2-oxopentanoic acid + Thiamin diphosphate <=> 2-Methyl-1-hydroxybutyl-ThPP + CO2 (R07603, EC 1.2.4.4). Catalysed by 2-oxoisovalerate dehydrogenase E1 component subunit alpha: bckdha; 2-oxoisovalerate dehydrogenase E1 component subunit beta: bckdhb.
Links 2-Methyl-1-hydroxybutyl-ThPP + Enzyme N6-(lipoyl)lysine and Thiamin diphosphate + [Dihydrolipoyllysine-residue (2-methylpropanoyl)transferase] S-(2-methylbutanoyl)dihydrolipoyllysine. 2-Methyl-1-hydroxybutyl-ThPP + Enzyme N6-(lipoyl)lysine <=> [Dihydrolipoyllysine-residue (2-methylpropanoyl)transferase] S-(2-methylbutanoyl)dihydrolipoyllysine + Thiamin diphosphate (R07604, EC 1.2.4.4). Catalysed by 2-oxoisovalerate dehydrogenase E1 component subunit alpha: bckdha; 2-oxoisovalerate dehydrogenase E1 component subunit beta: bckdhb.
Thiamin diphosphate + 2-Oxoadipate => 4-Carboxy-1-hydroxybutyryl-ThPP. 2-Oxoadipate + Thiamin diphosphate <=> 4-Carboxy-1-hydroxybutyryl-ThPP + CO2 (R13166, EC 1.2.4.-). Catalysed by 2-oxoadipate dehydrogenase E1 component: dhtkd1 (122776246).
4-Carboxy-1-hydroxybutyryl-ThPP + Enzyme N6-(lipoyl)lysine <=> [Dihydrolipoyllysine-residue succinyltransferase] S-glutaryldihydrolipoyllysine + Thiamin diphosphate (R13167, EC 1.2.4.-). Catalysed by 2-oxoadipate dehydrogenase E1 component: dhtkd1.
[Dihydrolipoyllysine-residue succinyltransferase] S-glutaryldihydrolipoyllysine => Enzyme N6-(dihydrolipoyl)lysine + Glutaryl-CoA. Glutaryl-CoA + Enzyme N6-(dihydrolipoyl)lysine <=> CoA + [Dihydrolipoyllysine-residue succinyltransferase] S-glutaryldihydrolipoyllysine (R02571, EC 2.3.1.61). Catalysed by 2-oxoglutarate dehydrogenase E2 component (dihydrolipoamide succinyltransferase): dlst (122783051), 122783926.
[Dihydrolipoyllysine-residue succinyltransferase] S-succinyldihydrolipoyllysine => Succinyl-CoA + Enzyme N6-(dihydrolipoyl)lysine. Succinyl-CoA + Enzyme N6-(dihydrolipoyl)lysine <=> CoA + [Dihydrolipoyllysine-residue succinyltransferase] S-succinyldihydrolipoyllysine (R02570, EC 2.3.1.61). Catalysed by 2-oxoglutarate dehydrogenase E2 component (dihydrolipoamide succinyltransferase): dlst, 122783926.
Lipoyl-AMP => Enzyme N6-(lipoyl)lysine. Lipoyl-AMP + Lipoyl-carrier protein E2 <=> Enzyme N6-(lipoyl)lysine + AMP (R12450). Catalysed by lipoyltransferase 1: lipt1.

Modules complete in this genome:
Glycine cleavage system (M00621)
Pyruvate oxidation, pyruvate => acetyl-CoA (M00307)
Lipoic acid biosynthesis, eukaryotes, octanoyl-ACP => dihydrolipoyl-H (M00882)
Lipoic acid biosynthesis, animals and bacteria, octanoyl-ACP => dihydrolipoyl-H => dihydrolipoyl-E2 (M00883)
